A KEGG organism pathway
Organism: Candidatus Tremblaya phenacola (Prokaryotes > Bacteria > Betaproteobacteria > Tremblayella)
Derived from the reference map by orthology, which does not show that the pathway is active here.

[Reactions]
* 5,10-Methylenetetrahydrofolate => 5-Methyltetrahydrofolate. 5-Methyltetrahydrofolate + NAD+ <=> 5,10-Methylenetetrahydrofolate + NADH + H+ (R07168, EC 1.5.1.54). Catalysed by methylenetetrahydrofolate reductase (NADH): metF (TPPAVE_053).
* 10-Formyltetrahydrofolate => Tetrahydrofolate. L-Methionyl-tRNA + 10-Formyltetrahydrofolate <=> Tetrahydrofolate + N-Formylmethionyl-tRNA (R03940, EC 2.1.2.9). Catalysed by methionyl-tRNA formyltransferase: fmt (TPPAVE_196).

The pathway described above: One carbon pool by folate - Candidatus Tremblaya phenacola
KEGG pathway tpj00670
Class: Metabolism > Metabolism of cofactors and vitamins
